Glycogen biosynthesis in Saccharomyces kudriavzevii IFO 1802

Class: Glycan biosynthesis. Proteins placed by automatic annotation (unreviewed entries).

Member: glycogen(starch) synthase (EC 2.4.1.11). Genes: YLR258W (SKUD_197103, J8QFW1)
  [(1->4)-alpha-D-glucosyl](n) + UDP-alpha-D-glucose = [(1->4)-alpha-D-glucosyl](n+1) + UDP + H(+) [RHEA:18549]
